# Thiamine metabolism - Sediminicoccus rosea
KEGG pathway srf00730
Organism: Sediminicoccus rosea (Prokaryotes > Bacteria > Alphaproteobacteria > Sediminicoccus)
Derived from the reference map by orthology, which does not show that the pathway is active here.
Class: Metabolism > Metabolism of cofactors and vitamins

## Thiamine biosynthesis, prokaryotes, AIR (+ DXP/tyrosine) => TMP/TPP (module M00127, partly present)
(1) Sulfur-carrier protein => Adenylyl-[sulfur-carrier protein]. Reaction R07459. No gene is listed for this step.
(2) Adenylyl-[sulfur-carrier protein] => Thiocarboxy-[sulfur-carrier protein]. Reaction R07461. No gene is listed for this step.
(3) New starting compound: L-Tyrosine => Iminoglycine. Reaction R10246. No gene is listed for this step.
(4) 1-Deoxy-D-xylulose 5-phosphate + Iminoglycine + Thiocarboxy-[sulfur-carrier protein] => 2-[(2R,5Z)-2-Carboxy-4-methylthiazol-5(2H)-ylidene]ethyl phosphate. 1-Deoxy-D-xylulose 5-phosphate + Iminoglycine + Thiocarboxy-[sulfur-carrier protein] <=> 2-[(2R,5Z)-2-Carboxy-4-methylthiazol-5(2H)-ylidene]ethyl phosphate + Sulfur-carrier protein + 2 H2O (R10247, EC 2.8.1.10). Catalysed by thiazole synthase: LHU95_21970.
(5) 2-[(2R,5Z)-2-Carboxy-4-methylthiazol-5(2H)-ylidene]ethyl phosphate => 2-(2-Carboxy-4-methylthiazol-5-yl)ethyl phosphate. Reaction R09977. No gene is listed for this step.
(6) New starting compound: Aminoimidazole ribotide => 4-Amino-2-methyl-5-(phosphooxymethyl)pyrimidine. Aminoimidazole ribotide + S-Adenosyl-L-methionine <=> 4-Amino-2-methyl-5-(phosphooxymethyl)pyrimidine + 5'-Deoxyadenosine + L-Methionine + Formate + CO (R03472, EC 4.1.99.17). Catalysed by phosphomethylpyrimidine synthase: thiC (LHU95_07160).
(7) 4-Amino-2-methyl-5-(phosphooxymethyl)pyrimidine => 4-Amino-5-hydroxymethyl-2-methylpyrimidine diphosphate. ATP + 4-Amino-2-methyl-5-(phosphooxymethyl)pyrimidine <=> ADP + 4-Amino-5-hydroxymethyl-2-methylpyrimidine diphosphate (R04509, EC 2.7.4.7). Catalysed by hydroxymethylpyrimidine/phosphomethylpyrimidine kinase: thiD (LHU95_13585).
(8) 4-Amino-5-hydroxymethyl-2-methylpyrimidine diphosphate + 2-(2-Carboxy-4-methylthiazol-5-yl)ethyl phosphate => Thiamin monophosphate. 4-Amino-5-hydroxymethyl-2-methylpyrimidine diphosphate + 2-(2-Carboxy-4-methylthiazol-5-yl)ethyl phosphate <=> Thiamin monophosphate + Diphosphate + CO2 (R10712, EC 2.5.1.3). Catalysed by thiamine-phosphate pyrophosphorylase: thiE (LHU95_10325), LHU95_20750.
(9) Thiamin monophosphate => Thiamin diphosphate. ATP + Thiamin monophosphate <=> ADP + Thiamin diphosphate (R00617, EC 2.7.4.16). Catalysed by thiamine-monophosphate kinase: thiL (LHU95_20970).

## Thiamine salvage pathway, HMP/HET => TMP (module M00899, partly present)
(1) 5-(2-Hydroxyethyl)-4-methylthiazole => 4-Methyl-5-(2-phosphooxyethyl)thiazole. Reaction R04448. No gene is listed for this step.
(2) New starting compound: 4-Amino-5-hydroxymethyl-2-methylpyrimidine => 4-Amino-2-methyl-5-(phosphooxymethyl)pyrimidine. ATP + 4-Amino-5-hydroxymethyl-2-methylpyrimidine <=> ADP + 4-Amino-2-methyl-5-(phosphooxymethyl)pyrimidine (R03471, EC 2.7.1.49). Catalysed by hydroxymethylpyrimidine/phosphomethylpyrimidine kinase: thiD.
(3) 4-Amino-2-methyl-5-(phosphooxymethyl)pyrimidine => 4-Amino-5-hydroxymethyl-2-methylpyrimidine diphosphate. Reaction R04509 (thiD), as in step 7 of module M00127.
(4) 4-Amino-5-hydroxymethyl-2-methylpyrimidine diphosphate + 4-Methyl-5-(2-phosphooxyethyl)thiazole => Thiamin monophosphate. 4-Amino-5-hydroxymethyl-2-methylpyrimidine diphosphate + 4-Methyl-5-(2-phosphooxyethyl)thiazole <=> Diphosphate + Thiamin monophosphate (R03223, EC 2.5.1.3). Catalysed by thiamine-phosphate pyrophosphorylase: thiE, LHU95_20750.

## Further reactions
* Thiamin diphosphate => Thiamin triphosphate. Thiamin diphosphate + ADP <=> Thiamin triphosphate + AMP (R11319, EC 2.7.4.3). Catalysed by adenylate kinase: LHU95_17720.
* Thiamine => 4-Amino-5-hydroxymethyl-2-methylpyrimidine + 5-(2-Hydroxyethyl)-4-methylthiazole. Thiamine + H2O <=> 4-Amino-5-hydroxymethyl-2-methylpyrimidine + 5-(2-Hydroxyethyl)-4-methylthiazole + H+ (R02133, EC 3.5.99.2). Catalysed by thiaminase (transcriptional activator TenA): LHU95_22050.
* 4-Amino-5-aminomethyl-2-methylpyrimidine => 4-Amino-5-hydroxymethyl-2-methylpyrimidine. 4-Amino-5-aminomethyl-2-methylpyrimidine + H2O <=> 4-Amino-5-hydroxymethyl-2-methylpyrimidine + Ammonia (R09993, EC 3.5.99.2). Catalysed by thiaminase (transcriptional activator TenA): LHU95_22050.
* D-Glyceraldehyde 3-phosphate + Pyruvate => 1-Deoxy-D-xylulose 5-phosphate. Pyruvate + D-Glyceraldehyde 3-phosphate <=> 1-Deoxy-D-xylulose 5-phosphate + CO2 (R05636, EC 2.2.1.7). Catalysed by 1-deoxy-D-xylulose-5-phosphate synthase: dxs (LHU95_10585).
* [Enzyme]-cysteine + L-Cysteine => [Enzyme]-S-sulfanylcysteine. [Enzyme]-cysteine + L-Cysteine <=> [Enzyme]-S-sulfanylcysteine + L-Alanine (R07460, EC 2.8.1.7). Catalysed by cysteine desulfurase: LHU95_22060, LHU95_22080.

## Compounds on the reference map, across all species
NAD+; Pyridoxal phosphate; Pyruvate; Glycine; Thiamin diphosphate; L-Tyrosine; L-Cysteine; D-Glyceraldehyde 3-phosphate; Thiamine; Thiamin monophosphate; 4-Amino-5-hydroxymethyl-2-methylpyrimidine; Thiamine acetic acid; Thiamin triphosphate; Aminoimidazole ribotide; 5-(2-Hydroxyethyl)-4-methylthiazole; 4-Methyl-5-(2-phosphooxyethyl)thiazole; 4-Amino-2-methyl-5-(phosphooxymethyl)pyrimidine; 4-Amino-5-hydroxymethyl-2-methylpyrimidine diphosphate; Thiamine aldehyde; 1-Deoxy-D-xylulose 5-phosphate; Iminoglycine; Sulfur-carrier protein; [Enzyme]-cysteine; [Enzyme]-S-sulfanylcysteine; Adenylyl-[sulfur-carrier protein]; Thiocarboxy-[sulfur-carrier protein]; N-Formyl-4-amino-5-aminomethyl-2-methylpyrimidine; 2-[(2R,5Z)-2-Carboxy-4-methylthiazol-5(2H)-ylidene]ethyl phosphate; 2-(2-Carboxy-4-methylthiazol-5-yl)ethyl phosphate; 4-Amino-5-aminomethyl-2-methylpyrimidine; ADP-5-ethyl-4-methylthiazole-2-carboxylate

## Related pathways
* Glycolysis / Gluconeogenesis; Purine metabolism; Glycine, serine and threonine metabolism; Cysteine and methionine metabolism; Phenylalanine, tyrosine and tryptophan biosynthesis; Vitamin B6 metabolism
